One subsystem of EMBL GEMs Owenweeksia hongkongensis DSM 17368, a genome-scale metabolic model of Owenweeksia hongkongensis DSM 17368: 24 reactions and 22 genes.
The model file names no subsystems; reactions are grouped by the subsystem or pathway that their identifiers have in BiGG, VMH, KEGG or MetaCyc, so a group may be only a fragment of its pathway.

1. Adenylosuccinate synthase, EC 6.3.4.4
   L-Aspartate + GTP + IMP → N6-(1,2-Dicarboxyethyl)-AMP + GDP + 2 H+ + Phosphate  (cytosol)
   Genes: WP_014200727.1

2. Adenylsuccinate lyase, EC 4.3.2.2
   N6-(1,2-Dicarboxyethyl)-AMP ⇌ AMP + Fumarate  (cytosol)
   Genes: WP_014201655.1

3. Adenylosuccinate lyase, EC 4.3.2.2
   (S)-2-[5-Amino-1-(5-phospho-D-ribosyl)imidazole-4-carboxamido]succinate ⇌ 5-Amino-1-(5-Phospho-D-ribosyl)imidazole-4-carboxamide + Fumarate  (cytosol)
   Genes: WP_014201655.1

4. Phosphoribosylaminoimidazolecarboxamide formyltransferase, EC 2.1.2.3
   10-Formyltetrahydrofolate + 5-Amino-1-(5-Phospho-D-ribosyl)imidazole-4-carboxamide ⇌ 5-Formamido-1-(5-phospho-D-ribosyl)imidazole-4-carboxamide + 5,6,7,8-Tetrahydrofolate  (cytosol)
   Genes: WP_014200475.1

5. IMP cyclohydrolase, EC 3.5.4.10
   H2O + IMP ⇌ 5-Formamido-1-(5-phospho-D-ribosyl)imidazole-4-carboxamide  (cytosol)
   Genes: WP_014200475.1

6. Phosphoribosylglycinamide formyltransferase, EC 2.1.2.2
   10-Formyltetrahydrofolate + N1-(5-Phospho-D-ribosyl)glycinamide ⇌ N2-Formyl-N1-(5-phospho-D-ribosyl)glycinamide + H+ + 5,6,7,8-Tetrahydrofolate  (cytosol)
   Genes: WP_014200621.1 or WP_014202679.1

7. Phosphoribosylformylglycinamidine synthase, EC 6.3.5.3
   ATP + N2-Formyl-N1-(5-phospho-D-ribosyl)glycinamide + L-Glutamine + H2O → ADP + 2-(Formamido)-N1-(5-phospho-D-ribosyl)acetamidine + L-Glutamate + H+ + Phosphate  (cytosol)
   Genes: WP_014202995.1

8. Phosphoribosylaminoimidazole synthase, EC 6.3.3.1
   ATP + 2-(Formamido)-N1-(5-phospho-D-ribosyl)acetamidine → ADP + 5-amino-1-(5-phospho-D-ribosyl)imidazole + 2 H+ + Phosphate  (cytosol)
   Genes: WP_014202482.1 or WP_041627488.1

9. Aspartate carbamoyltransferase, EC 2.1.3.2
   L-Aspartate + Carbamoyl phosphate → N-Carbamoyl-L-aspartate + H+ + Phosphate  (cytosol)
   Genes: WP_014200802.1

10. Dihydroorotase, EC 3.5.2.3
   (S)-Dihydroorotate + H2O ⇌ N-Carbamoyl-L-aspartate + H+  (cytosol)
   Genes: WP_014200723.1 or WP_014202303.1 or WP_014203817.1

11. CTP synthase (glutamine), EC 6.3.4.2
   ATP + L-Glutamine + H2O + UTP → ADP + CTP + L-Glutamate + 2 H+ + Phosphate  (cytosol)
   Genes: WP_014200530.1

12. Dihydoorotic acid dehydrogenase (quinone8)
   (S)-Dihydroorotate + Ubiquinone-8 → Orotate + Ubiquinol-8  (cytosol)
   Genes: WP_014201285.1

13. Orotate phosphoribosyltransferase, EC 2.4.2.10
   Orotidine 5'-phosphate + Diphosphate ⇌ Orotate + 5-Phospho-alpha-D-ribose 1-diphosphate  (cytosol)
   Genes: WP_014201909.1

14. Glutamine phosphoribosyldiphosphate amidotransferase, EC 2.4.2.14
   L-Glutamine + H2O + 5-Phospho-alpha-D-ribose 1-diphosphate → L-Glutamate + Diphosphate + 5-Phospho-beta-D-ribosylamine  (cytosol)
   Genes: WP_014202947.1

15. Phosphoribosylglycinamide synthase, EC 6.3.4.13
   ATP + Glycine + 5-Phospho-beta-D-ribosylamine ⇌ ADP + N1-(5-Phospho-D-ribosyl)glycinamide + H+ + Phosphate  (cytosol)
   Genes: WP_014202482.1

16. GAR transformylase-T, EC 2.1.2.-
   ATP + Formate + N1-(5-Phospho-D-ribosyl)glycinamide → ADP + N2-Formyl-N1-(5-phospho-D-ribosyl)glycinamide + H+ + Phosphate  (cytosol)
   Genes: WP_014200621.1

17. Dihydroorotic acid (menaquinone-8)
   (S)-Dihydroorotate + Menaquinone 8 → Menaquinol 8 + Orotate  (cytosol)
   Genes: WP_014201285.1

18. Dihydoorotic acid dehydrogenase  irreversible, EC 1.3.99.11
   (S)-Dihydroorotate + O2 → Hydrogen peroxide + Orotate  (cytosol)
   Genes: WP_014201285.1

19. IMP dehydrogenase, EC 1.1.1.205
   H2O + IMP + NAD+ → H+ + NADH + Xanthosine 5'-phosphate  (cytosol)
   Genes: WP_014200525.1 or WP_014200951.1

20. GMP synthase, EC 6.3.5.2
   ATP + Ammonium + Xanthosine 5'-phosphate → AMP + GMP + 2 H+ + Diphosphate  (cytosol)
   Genes: WP_014201352.1

21. Guanylate kinase  GMPdATP, EC 2.7.4.8
   DATP + GMP ⇌ DADP + GDP  (cytosol)
   Genes: WP_014202462.1

22. GMP synthase, EC 6.3.5.2
   ATP + L-Glutamine + H2O + Xanthosine 5'-phosphate → AMP + L-Glutamate + GMP + 2 H+ + Diphosphate  (cytosol)
   Genes: WP_014201352.1

23. Orotidine-5'-phosphate decarboxylase, EC 4.1.1.23
   H+ + Orotidine 5'-phosphate → CO2 + UMP  (cytosol)
   Genes: WP_014201777.1

24. Phosphoribosylaminoimidazolesuccinocarboxamide synthase, EC 6.3.2.6
   5-amino-1-(5-phospho-D-ribosyl)imidazole-4-carboxylate + L-Aspartate + ATP → (S)-2-[5-Amino-1-(5-phospho-D-ribosyl)imidazole-4-carboxamido]succinate + ADP + H+ + Phosphate  (cytosol)
   Genes: WP_014201936.1

Genes: WP_014201655.1, WP_014200727.1, WP_014200475.1, WP_014200802.1, WP_014200530.1, WP_014201285.1, WP_014200723.1, WP_014202303.1, WP_014203817.1, WP_014200621.1, WP_014202679.1, WP_014202462.1, WP_014202947.1, WP_014201352.1, WP_014200525.1, WP_014200951.1, WP_014201777.1, WP_014201909.1, WP_014202482.1, WP_041627488.1, WP_014201936.1, WP_014202995.1

Subsystem: Purine and Pyrimidine Biosynthesis